Organism: Phaeobacter gallaeciensis. Proteins placed by automatic annotation (unreviewed entries).

Sub-pathway: acetyl-CoA from acetate
Step 1 of 2: acetate kinase (EC 2.7.2.1). Genes: ackA (JL2886_01445, A0A1B0ZQB3), ackA (JL2886_03356, A0A1B0ZVN6)
  acetate + ATP = acetyl phosphate + ADP [RHEA:11352]

Pathway: acetyl-CoA biosynthesis (metabolic intermediate biosynthesis) in Phaeobacter gallaeciensis.
